L-homocysteine biosynthesis in Neolewinella aurantiaca

Class: Amino-acid biosynthesis. Proteins placed by automatic annotation (unreviewed entries).

Sub-pathway: L-homocysteine from S-adenosyl-L-homocysteine
Step 1 of 1: adenosylhomocysteinase (EC 3.13.2.1). Genes: ahcY (FUA23_00015, A0A5C7FTX7)
  S-adenosyl-L-homocysteine + H2O = L-homocysteine + adenosine [RHEA:21708]
